MapMan bin: Protein translocation > chloroplast > inner envelope TIC translocation system > redox regulon complex
Species: Miscanthus sinensis
Database: MapMan bin assignment (PLAZA 5.0)
Identifier: 23.1.3.5
Parent bin: Protein translocation > chloroplast > inner envelope TIC translocation system
Child terms with annotated genes: Protein translocation > chloroplast > inner envelope TIC translocation system > redox regulon complex > component Tic32 (1); Protein translocation > chloroplast > inner envelope TIC translocation system > redox regulon complex > component Tic55 (1); Protein translocation > chloroplast > inner envelope TIC translocation system > redox regulon complex > component Tic62 (2)

Protein translocation > chloroplast > inner envelope TIC translocation system > redox regulon complex > component Tic32 (1):
Misin03G117300

Protein translocation > chloroplast > inner envelope TIC translocation system > redox regulon complex > component Tic55 (1):
- Misin08G322100

Protein translocation > chloroplast > inner envelope TIC translocation system > redox regulon complex > component Tic62 (2):
- Misin04G002900
- Misin03G037000
